# RNA biosynthesis > RNA polymerase II-dependent transcription > transcription elongation > SPT6-IWS1 transcription elongation complex > component IWS1

Organism: Cardamine hirsuta
Source: MapMan bin assignment (PLAZA 5.0)

Genes assigned to this bin (3):
- CARHR225850
- CARHR290430
- CARHR031490

Identifier: 15.3.5.4.2
Parent bin: RNA biosynthesis > RNA polymerase II-dependent transcription > transcription elongation > SPT6-IWS1 transcription elongation complex
